1,4-dihydroxy-2-naphthoate biosynthesis in Rhizobium sophoriradicis

Class: Quinol/quinone metabolism. Proteins placed by automatic annotation (unreviewed entries).

Other members. Genes: menC (CPT34_27085, A0A2A5KLV9)
